Toll-like receptor signaling pathway - Mandrillus leucophaeus (drill)
KEGG pathway mleu04620
Organism: Mandrillus leucophaeus (drill) (Eukaryotes > Animals > Mammals > Primates)
Derived from the reference map by orthology, which does not show that the pathway is active here.
Class: Organismal Systems > Immune system

Specific families of pattern recognition receptors are responsible for detecting microbial pathogens and generating innate immune responses. Toll-like receptors (TLRs) are membrane-bound receptors identified as homologs of Toll in Drosophila. Mammalian TLRs are expressed on innate immune cells, such as macrophages and dendritic cells, and respond to the membrane components of Gram-positive or Gram-negative bacteria. Pathogen recognition by TLRs provokes rapid activation of innate immunity by inducing production of proinflammatory cytokines and upregulation of costimulatory molecules. TLR signaling pathways are separated into two groups: a MyD88-dependent pathway that leads to the production of proinflammatory cytokines with quick activation of NF-{kappa}B and MAPK, and a MyD88-independent pathway associated with the induction of IFN-beta and IFN-inducible genes, and maturation of dendritic cells with slow activation of NF-{kappa}B and MAPK.

## Interactions and regulation (reference wiring, genes placed by orthology)
Key: -> activation, -| inhibition, => induced expression, =| repressed expression, --- binding, -+- dissociation, ..> indirect effect, -/- lost interaction, ... state change.
TLR1 --- TLR2
TLR2 -> RAC1/105546567 [RAC1]; the complex of MYD88 + TOLLIP + TIRAP
RAC1/105546567 [RAC1] -> PIK3CA group (PIK3CA, PIK3CD, PIK3CB, PIK3R3, PIK3R1, PIK3R2)
PIK3CA group -> AKT3/AKT1/AKT2 (indirect effect)
AKT3/AKT1/AKT2 -> NFKB1/RELA (indirect effect)
NFKB1/RELA => TNF; IL1B; IL6; IL12A/IL12B; CXCL8; CCL5; CCL3/105533617 [CCL3]; 105533615 [CCL4]/105539032 [CCL4]
LY96 --- TLR4
TLR4 -> MYD88; 105532767 [TIRP]
105532767 [TIRP] -> TICAM1
TICAM1 -> TRAF3; the complex of TRAF6 + RIPK1
the complex of TRAF6 + RIPK1 -> MAP3K7
MAP3K7 -> IKBKB; MAP2K3/MAP2K6; MAP2K4/MAP2K7 (phosphorylation)
IKBKB phosphorylates NFKBIA
NFKBIA -| NFKB1/RELA
MAP2K4/MAP2K7 phosphorylates MAPK9/MAPK8/MAPK10
MAPK9/MAPK8/MAPK10 phosphorylates FOS/JUN
FOS/JUN => TNF; IL1B; IL6; IL12A/IL12B; CXCL8; CCL5; CCL3/105533617 [CCL3]; 105533615 [CCL4]/105539032 [CCL4]
MAP2K3/MAP2K6 phosphorylates MAPK11 group (MAPK11, MAPK12, MAPK14, MAPK13)
MAPK11 group -> FOS/JUN
TRAF3 -> the complex of TBK1 + IKBKE
the complex of TBK1 + IKBKE -> IRF7; IRF3 (phosphorylation)
IRF7 => IFNA8 group (IFNA8, IFNA2, IFNA6, 105533798 [IFNA], 105537892 [IFNA], 105537894 [IFNA]); IFNB1
IRF3 => CD40; CD80; CD86; IFNB1; CXCL10; CXCL11; CXCL9
MYD88 -> the complex of IRAK1 + IRAK4; 105544509 [FADD]/105544531 [FADD]
105544509 [FADD]/105544531 [FADD] -> CASP8
the complex of IRAK1 + IRAK4 -> TRAF6
TRAF6 -> MAP3K7; IRF5
IRF5 => TNF; IL1B; IL6; IL12A/IL12B; CXCL8; CCL5; CCL3/105533617 [CCL3]; IFNA8 group; IFNB1
IRF5 is linked to 105533615 [CCL4]/105539032 [CCL4] (relation type not given)
TLR6 --- TLR2
CD14 -> TLR4
the complex of MYD88 + TIRAP -> TRAF6
TAB1 --- TAB2; MAP3K7
the complex of IKBKB + CHUK + IKBKG -> NFKB1
TLR5 -> MYD88
RIPK1 -| TRAF6
MAP3K8 -| NFKB1
MAP3K8 phosphorylates MAP2K1/MAP2K2
MAP2K1/MAP2K2 phosphorylates MAPK3/MAPK1
MAPK3/MAPK1 -> FOS/JUN
TLR9 -> MYD88
MYD88 -> IRAK1
TLR3 -> TICAM1
TLR7/TLR8 --- MYD88
IRAK4 --- TRAF6
IRAK4 -> IRAK1 (phosphorylation)
IRAK1 -> IRF7 (phosphorylation)
TRAF6 -> IRF7 (phosphorylation)
SPP1 -> IRF7
CHUK phosphorylates IRF7
IFNA8 group -> IFNAR1/IFNAR2/105546382 [IFNAR1]
IFNAR1/IFNAR2/105546382 [IFNAR1] -> JAK1; TYK2
TYK2 -> the complex of IRF9 + STAT2 + STAT1
the complex of IRF9 + STAT2 + STAT1 => CXCL10; CXCL11
JAK1 -> the complex of IRF9 + STAT2 + STAT1
IFNB1 -> IFNAR1/IFNAR2/105546382 [IFNAR1]
STAT1 => CXCL9

## Genes
PIK3CA (105539923): phosphatidylinositol 4,5-bisphosphate 3-kinase catalytic subunit alpha isoform [K00922; EC 2.7.1.153]
PIK3CD (105549588): phosphatidylinositol 4,5-bisphosphate 3-kinase catalytic subunit delta isoform [K00922; EC 2.7.1.153]
PIK3CB (105552763): phosphatidylinositol 4,5-bisphosphate 3-kinase catalytic subunit beta isoform [K00922; EC 2.7.1.153]
CTSK (105534753): cathepsin K [K01371; EC 3.4.22.38]
105544509: FAS-associated death domain protein [K02373]
105544531: FAS-associated death domain protein [K02373]
NFKB1 (105548314): nuclear factor NF-kappa-B p105 subunit isoform X1 [K02580]
PIK3R3 (105531763): phosphatidylinositol 3-kinase regulatory subunit gamma isoform X1 [K02649]
PIK3R1 (105543389): phosphatidylinositol 3-kinase regulatory subunit alpha isoform X1 [K02649]
PIK3R2 (105547376): phosphatidylinositol 3-kinase regulatory subunit beta [K02649]
RIPK1 (105542896): receptor-interacting serine/threonine-protein kinase 1 [K02861; EC 2.7.11.1]
TNF (105554159): tumor necrosis factor [K03156]
CD40 (105542289): tumor necrosis factor receptor superfamily member 5 isoform X1 [K03160]
TRAF3 (105547858): TNF receptor-associated factor 3 isoform X1 [K03174]
TRAF6 (105534673): TNF receptor-associated factor 6 [K03175; EC 2.3.2.27]
MAP2K1 (105530797): dual specificity mitogen-activated protein kinase kinase 1 [K04368; EC 2.7.12.2]
MAP2K2 (105530027): dual specificity mitogen-activated protein kinase kinase 2 [K04369; EC 2.7.12.2]
MAPK3 (105541405): mitogen-activated protein kinase 3 isoform X1 [K04371; EC 2.7.11.24]
MAPK1 (105544764): mitogen-activated protein kinase 1 [K04371; EC 2.7.11.24]
FOS (105540805): proto-oncogene c-Fos isoform X1 [K04379]
CD14 (105528349): monocyte differentiation antigen CD14 isoform X1 [K04391]
105546567: ras-related protein Rac1-like [K04392]
RAC1 (105551438): ras-related C3 botulinum toxin substrate 1 [K04392]
CASP8 (105535422): caspase-8 isoform X1 [K04398; EC 3.4.22.61]
TAB1 (105538854): TGF-beta-activated kinase 1 and MAP3K7-binding protein 1 [K04403]
TAB2 (105528775): TGF-beta-activated kinase 1 and MAP3K7-binding protein 2 [K04404]
MAP3K8 (105537669): mitogen-activated protein kinase kinase kinase 8 [K04415; EC 2.7.11.25]
MAP3K7 (105542756): mitogen-activated protein kinase kinase kinase 7 isoform X1 [K04427; EC 2.7.11.25]
MAP2K4 (105528792): dual specificity mitogen-activated protein kinase kinase 4 isoform X1 [K04430; EC 2.7.12.2]
MAP2K7 (105541149): dual specificity mitogen-activated protein kinase kinase 7 [K04431; EC 2.7.12.2]
MAP2K3 (105554627): dual specificity mitogen-activated protein kinase kinase 3 isoform X1 [K04432; EC 2.7.12.2]
MAP2K6 (105544191): dual specificity mitogen-activated protein kinase kinase 6 [K04433; EC 2.7.12.2]
MAPK9 (105537274): mitogen-activated protein kinase 9 isoform X1 [K04440; EC 2.7.11.24]
MAPK8 (105547365): mitogen-activated protein kinase 8 [K04440; EC 2.7.11.24]
MAPK10 (105554734): mitogen-activated protein kinase 10 isoform X1 [K04440; EC 2.7.11.24]
MAPK11 (105543603): mitogen-activated protein kinase 11 [K04441; EC 2.7.11.24]
MAPK12 (105543619): mitogen-activated protein kinase 12 [K04441; EC 2.7.11.24]
MAPK14 (105544221): mitogen-activated protein kinase 14 isoform X1 [K04441; EC 2.7.11.24]
MAPK13 (105544400): mitogen-activated protein kinase 13 [K04441; EC 2.7.11.24]
JUN (105534921): transcription factor AP-1 [K04448]
AKT3 (105540494): RAC-gamma serine/threonine-protein kinase isoform X1 [K04456; EC 2.7.11.1]
AKT1 (105541755): RAC-alpha serine/threonine-protein kinase [K04456; EC 2.7.11.1]
AKT2 (105542359): RAC-beta serine/threonine-protein kinase [K04456; EC 2.7.11.1]
CHUK (105537745): inhibitor of nuclear factor kappa-B kinase subunit alpha [K04467; EC 2.7.11.10]
IL1B (105530451): interleukin-1 beta isoform X1 [K04519]
IRF9 (105532728): interferon regulatory factor 9 [K04693]
MYD88 (105553429): myeloid differentiation primary response protein MyD88 isoform X1 [K04729]
IRAK1 (105555370): interleukin-1 receptor-associated kinase 1 [K04730; EC 2.7.11.1]
IRAK4 (105553446): interleukin-1 receptor-associated kinase 4 isoform X1 [K04733; EC 2.7.11.1]
NFKBIA (105550156): NF-kappa-B inhibitor alpha isoform X1 [K04734]
RELA (105528449): transcription factor p65 isoform X1 [K04735]
105546382: interferon receptor 1 [K05130]
IFNAR1 (105553144): interferon alpha/beta receptor 1 [K05130]
IFNAR2 (105546376): interferon alpha/beta receptor 2 [K05131]
TLR1 (105542138): toll-like receptor 1 [K05398]
LBP (105535784): lipopolysaccharide-binding protein [K05399]
LY96 (105541103): lymphocyte antigen 96 [K05400]
TLR3 (105540245): toll-like receptor 3 [K05401]
TOLLIP (105549356): toll-interacting protein [K05402]
TIRAP (105554690): toll-interleukin 1 receptor (TIR) domain-containing adaptor protein [K05403]
TLR7 (105550032): toll-like receptor 7 [K05404]
IL6 (105534984): interleukin-6 isoform X1 [K05405]
IL12A (105552064): interleukin-12 subunit alpha isoform X1 [K05406]
105533617: C-C motif chemokine 3 [K05408]
CCL3 (105553345): C-C motif chemokine 3 [K05408]
105532767: TRIF-related adaptor molecule [K05409]
TBK1 (105534224): serine/threonine-protein kinase TBK1 [K05410; EC 2.7.11.10]
IRF3 (105528977): interferon regulatory factor 3 isoform X1 [K05411]
CD80 (105544626): T-lymphocyte activation antigen CD80 [K05412]
CD86 (105533201): T-lymphocyte activation antigen CD86 isoform X1 [K05413]
105533798: interferon alpha [K05414]
IFNA8 (105533799): interferon alpha-8 [K05414]
IFNA2 (105533800): interferon alpha-2 [K05414]
IFNA6 (105537891): interferon alpha-6 [K05414]
105537892: interferon alpha [K05414]
105537894: interferon alpha [K05414]
IFNB1 (105545746): interferon beta [K05415]
CXCL9 (105529112): C-X-C motif chemokine 9 [K05416]
IL12B (105529523): interleukin-12 subunit beta [K05425]
TICAM1 (105530039): TIR domain-containing adapter molecule 1 [K05842]
SPP1 (105547229): osteopontin isoform X1 [K06250]
IKBKB (105554929): inhibitor of nuclear factor kappa-B kinase subunit beta [K07209; EC 2.7.11.10]
IKBKG (105534277): LOW QUALITY PROTEIN: NF-kappa-B essential modulator [K07210]
IKBKE (105554628): inhibitor of nuclear factor kappa-B kinase subunit epsilon [K07211; EC 2.7.11.10]
IRF5 (105550836): interferon regulatory factor 5 [K09446]
IRF7 (105549339): interferon regulatory factor 7 isoform X1 [K09447]
CXCL8 (105531135): interleukin-8 isoform X1 [K10030]
TLR2 (105531455): toll-like receptor 2 [K10159]
TLR4 (105534560): toll-like receptor 4 isoform X1 [K10160]
TLR9 (105544015): toll-like receptor 9 [K10161]
TLR5 (105554495): toll-like receptor 5 [K10168]
TLR6 (105542140): toll-like receptor 6 [K10169]
TLR8 (105550031): toll-like receptor 8 isoform X1 [K10170]
JAK1 (105543512): tyrosine-protein kinase JAK1 [K11217; EC 2.7.10.2]
TYK2 (105549798): non-receptor tyrosine-protein kinase TYK2 isoform X1 [K11219; EC 2.7.10.2]
STAT1 (105535217): signal transducer and activator of transcription 1-alpha/beta isoform X1 [K11220]
STAT2 (105529948): signal transducer and activator of transcription 2 isoform X1 [K11221]
CCL5 (105553358): C-C motif chemokine 5 [K12499]
CXCL10 (105529115): C-X-C motif chemokine 10 [K12671]
CXCL11 (105529114): C-X-C motif chemokine 11 [K12672]
105533615: C-C motif chemokine 4 isoform X1 [K12964]
105539032: C-C motif chemokine 4-like [K12964]
